A KEGG organism pathway
Organism: Salvia hispanica (chia) (Eukaryotes > Plants > Eudicots > Mint family)
The steps and any description are KEGG's general ones. This genome's genes are matched to them by orthology.

Interactions and regulation (reference wiring, genes placed by orthology):
  FLS2 group (FLS2, 125204773 [FLS2], 125205154 [FLS2], 125192114 [FLS2], 125205418 [FLS2], 125205850 [FLS2], 125205865 [FLS2], 125205944 [FLS2], 125206634 [FLS2], 125206645 [FLS2], 125206655 [FLS2], 125206658 [FLS2], 125206690 [FLS2], 125206709 [FLS2], 125218171 [FLS2], 125193423 [FLS2], 125193708 [FLS2], 125207126 [FLS2], 125207296 [FLS2], 125207589 [FLS2], 125218874 [FLS2], 125219661 [FLS2], 125219662 [FLS2], 125221326 [FLS2], 125221327 [FLS2], 125203650 [FLS2], 125204087 [FLS2]) binds 125217828 [BAK1] group (125217828 [BAK1], 125207512 [BAK1], 125209051 [BAK1], 125221178 [BAK1], 125213869 [BAK1], 125213883 [BAK1], 125213900 [BAK1]) and CNGC15 group (CNGC15, CNGC18, 125188677 [CNGC], 125188779 [CNGC], 125205799 [CNGC], 125217912 [CNGC], 125194075 [CNGC], 125195708 [CNGC], 125208575 [CNGC], 125195869 [CNGC], 125211460 [CNGC], 125199180 [CNGC], 125219817 [CNGC], 125200722 [CNGC], 125220459 [CNGC], 125221199 [CNGC], 125201214 [CNGC], 125213536 [CNGC], 125201993 [CNGC], 125203876 [CNGC], 125224314 [CNGC]).
  Calcium cation activates CP1 group (CP1, CML42, 125187911 [CALM], 125188067 [CALM], 125191185 [CALM], 125191401 [CALM], 125192894 [CALM], 125206418 [CALM], 125194241 [CALM], 125207593 [CALM], 125207650 [CALM], 125195787 [CALM], 125212838 [CALM], 125221833 [CALM], 125215023 [CALM], 125185366 [CML], 125185663 [CML], 125186992 [CML], 125187781 [CML], 125190011 [CML], 125190012 [CML], 125190013 [CML], 125190488 [CML], 125190571 [CML], 125190909 [CML], 125186660 [CML], 125186730 [CML], 125191341 [CML], 125216143 [CML], 125191669 [CML], 125192133 [CML], 125205342 [CML], 125192392 [CML], 125206004 [CML], 125206427 [CML], 125218110 [CML], 125194254 [CML], 125194819 [CML], 125195711 [CML], 125208637 [CML], 125210080 [CML], 125196790 [CML], 125196831 [CML], 125211241 [CML], 125211254 [CML], 125211516 [CML], 125219170 [CML], 125219508 [CML], 125220019 [CML], 125200577 [CML], 125212480 [CML], 125212574 [CML], 125212807 [CML], 125212841 [CML], 125220597 [CML], 125220707 [CML], 125220746 [CML], 125201424 [CML], 125222504 [CML], 125202701 [CML], 125203127 [CML], 125203146 [CML], 125214571 [CML], 125223612 [CML], 125203953 [CML], 125224110 [CML]), CPK34 group (CPK34, CRK1, CPK33, CPK13, CPK24, CPK32, 125185495 [CPK], 125188896 [CPK], 125189150 [CPK], 125190293 [CPK], 125188391 [CPK], 125188826 [CPK], 125191374 [CPK], 125207157 [CPK], 125207386 [CPK], 125193996 [CPK], 125194314 [CPK], 125210902 [CPK], 125197399 [CPK], 125218743 [CPK], 125212004 [CPK], 125212115 [CPK], 125200759 [CPK], 125212578 [CPK], 125213160 [CPK], 125221684 [CPK], 125221970 [CPK], 125201521 [CPK], 125213554 [CPK], 125213946 [CPK], 125213967 [CPK], 125222199 [CPK], 125222362 [CPK], 125202563 [CPK], 125214108 [CPK], 125214261 [CPK], 125214443 [CPK], 125203102 [CPK], 125214705 [CPK], 125203713 [CPK], 125215305 [CPK], 125223773 [CPK], 125224124 [CPK]) and RHD2 group (RHD2, 125186269 [RBOH], 125216398 [RBOH], 125216526 [RBOH], 125197223 [RBOH]).
  Calcium cation indirectly activates 125210834 [MPK4] group (125210834 [MPK4], 125200691 [MPK4], 125220928 [MPK4], 125221797 [MPK4], 125223106 [MPK4], 125215149 [MPK4]) and MPK3 group (MPK3, 125207520 [MPK6], 125223246 [MPK6], 125223366 [MPK6], 125223450 [MPK6]).
  CPK34 group activates RHD2 group by phosphorylation.
  CP1 group activates NOA1.
  125210834 [MPK4] group indirectly activates 125186184 [WRKY33]/125221570 [WRKY33].
  MPK3 group indirectly activates 125216250 [WRKY29] group (125216250 [WRKY29], 125212513 [WRKY29], 125207685 [WRKY22], 125219652 [WRKY22], 125212933 [WRKY22], 125222890 [WRKY22]).
  FLS2 group activates 125205420 [MEKK1] group (125205420 [MEKK1], 125219899 [MEKK1], 125222705 [MEKK1], 125222999 [MEKK1]).
  125205420 [MEKK1] group indirectly activates 125210834 [MPK4] group.
  125205420 [MEKK1] group activates 125191370 [MKK4_5] group (125191370 [MKK4_5], 125205048 [MKK4_5], 125207610 [MKK4_5], 125204191 [MKK4_5]) by phosphorylation.
  125191370 [MKK4_5] group activates MPK3 group by phosphorylation.
  125188028 [RIN4] group (125188028 [RIN4], 125188030 [RIN4], 125190052 [RIN4], 125191298 [RIN4], 125192743 [RIN4], 125200616 [RIN4], 125214160 [RIN4]) binds 125212877 [RPM1].
  125212877 [RPM1] indirectly activates the complex of SHD group (SHD, HSP89.1, HSP90.1, 125205882 [HSP90B], 125213515 [HSP90B], 125223601 [HSP90B], 125192190 [HSP90A], 125192808 [HSP90A], 125213220 [HSP90A]) + 125204304 [SUGT1]/125213004 [SUGT1]/125213246 [SUGT1].
  125188028 [RIN4] group activates RPS2/125201570 [RPS2] by dissociation.
  RPS2/125201570 [RPS2] indirectly activates the complex of SHD group + 125204304 [SUGT1]/125213004 [SUGT1]/125213246 [SUGT1].

Genes:
  125185495: calcium-dependent protein kinase 26-like isoform X1 [K13412; EC 2.7.11.1]
  125188896: calcium-dependent protein kinase 10-like [K13412; EC 2.7.11.1]
  CPK34 (125188899): calcium-dependent protein kinase 17-like [K13412; EC 2.7.11.1]
  125189150: calcium-dependent protein kinase 4 [K13412; EC 2.7.11.1]
  CRK1 (125187801): CDPK-related kinase 1 [K13412; EC 2.7.11.1]
  125190293: calcium-dependent protein kinase-like [K13412; EC 2.7.11.1]
  125188391: calcium-dependent protein kinase 32-like [K13412; EC 2.7.11.1]
  125188826: CDPK-related protein kinase-like [K13412; EC 2.7.11.1]
  125191374: calcium-dependent protein kinase 32-like isoform X1 [K13412; EC 2.7.11.1]
  125207157: calcium-dependent protein kinase 20-like isoform X1 [K13412; EC 2.7.11.1]
  125207386: calcium-dependent protein kinase 28-like [K13412; EC 2.7.11.1]
  125193996: calcium-dependent protein kinase-like [K13412; EC 2.7.11.1]
  125194314: CDPK-related protein kinase-like [K13412; EC 2.7.11.1]
  125210902: calcium-dependent protein kinase 10-like [K13412; EC 2.7.11.1]
  125197399: CDPK-related kinase 3-like [K13412; EC 2.7.11.1]
  125218743: calcium-dependent protein kinase 17-like [K13412; EC 2.7.11.1]
  125212004: calcium-dependent protein kinase 26-like isoform X1 [K13412; EC 2.7.11.1]
  125212115: calcium-dependent protein kinase 28-like [K13412; EC 2.7.11.1]
  CPK33 (125200628): calcium-dependent protein kinase 2-like [K13412; EC 2.7.11.1]
  125200759: calcium-dependent protein kinase 10-like [K13412; EC 2.7.11.1]
  125212578: calcium-dependent protein kinase 32-like [K13412; EC 2.7.11.1]
  125213160: calcium-dependent protein kinase 1-like [K13412; EC 2.7.11.1]
  125221684: calcium-dependent protein kinase 1-like [K13412; EC 2.7.11.1]
  125221970: calcium-dependent protein kinase 8-like [K13412; EC 2.7.11.1]
  125201521: calcium-dependent protein kinase 2-like isoform X1 [K13412; EC 2.7.11.1]
  125213554: calcium and calcium/calmodulin-dependent serine/threonine-protein kinase-like [K13412; EC 2.7.11.1]
  125213946: calcium-dependent protein kinase 2-like [K13412; EC 2.7.11.1]
  125213967: calcium-dependent protein kinase 10-like [K13412; EC 2.7.11.1]
  125222199: calcium-dependent protein kinase 11-like [K13412; EC 2.7.11.1]
  125222362: calcium-dependent protein kinase 13 [K13412; EC 2.7.11.1]
  125202563: CDPK-related kinase 3-like [K13412; EC 2.7.11.1]
  125214108: calcium-dependent protein kinase 2-like [K13412; EC 2.7.11.1]
  125214261: calcium-dependent protein kinase SK5-like [K13412; EC 2.7.11.1]
  125214443: calcium-dependent protein kinase 26-like [K13412; EC 2.7.11.1]
  CPK13 (125222708): calcium-dependent protein kinase 13 [K13412; EC 2.7.11.1]
  125203102: calcium-dependent protein kinase 11-like isoform X1 [K13412; EC 2.7.11.1]
  125214705: CDPK-related kinase 4-like [K13412; EC 2.7.11.1]
  CPK24 (125223313): calcium-dependent protein kinase 24-like [K13412; EC 2.7.11.1]
  CPK32 (125203688): calcium-dependent protein kinase 32-like [K13412; EC 2.7.11.1]
  125203713: calcium-dependent protein kinase 29-like [K13412; EC 2.7.11.1]
  125215305: calcium-dependent protein kinase 28-like [K13412; EC 2.7.11.1]
  125223773: calcium-dependent protein kinase 20-like [K13412; EC 2.7.11.1]
  125224124: CDPK-related protein kinase-like isoform X1 [K13412; EC 2.7.11.1]
  RHD2 (125189045): respiratory burst oxidase homolog protein C [K13447; EC 1.6.3.-, 1.11.1.-]
  125186269: respiratory burst oxidase homolog protein C-like [K13447; EC 1.6.3.-, 1.11.1.-]
  125216398: respiratory burst oxidase homolog protein E [K13447; EC 1.6.3.-, 1.11.1.-]
  125216526: respiratory burst oxidase homolog protein A-like [K13447; EC 1.6.3.-, 1.11.1.-]
  125197223: respiratory burst oxidase homolog protein C-like [K13447; EC 1.6.3.-, 1.11.1.-]
  125193458: cyclic nucleotide-gated ion channel 17-like [K27629]
  125188677: probable cyclic nucleotide-gated ion channel 14 [K05391]
  125188779: probable cyclic nucleotide-gated ion channel 5 [K05391]
  CNGC15 (125186150): protein CNGC15b [K05391]
  125205799: protein CNGC15b-like [K05391]
  125217912: probable cyclic nucleotide-gated ion channel 20, chloroplastic [K05391]
  125194075: probable cyclic nucleotide-gated ion channel 5 [K05391]
  125195708: cyclic nucleotide-gated ion channel 2-like [K05391]
  CNGC18 (125208196): cyclic nucleotide-gated ion channel 18 [K05391]
  125208575: cyclic nucleotide-gated ion channel 1-like [K05391]
  125195869: probable cyclic nucleotide-gated ion channel 20, chloroplastic [K05391]
  125211460: cyclic nucleotide-gated ion channel 1-like [K05391]
  125199180: probable cyclic nucleotide-gated ion channel 20, chloroplastic [K05391]
  125219817: cyclic nucleotide-gated ion channel 2-like [K05391]
  125200722: putative cyclic nucleotide-gated ion channel 8 [K05391]
  125220459: probable cyclic nucleotide-gated ion channel 16 [K05391]
  125221199: probable cyclic nucleotide-gated ion channel 14 [K05391]
  125201214: cyclic nucleotide-gated ion channel 4-like [K05391]
  125213536: cyclic nucleotide-gated ion channel 1-like [K05391]
  125201993: cyclic nucleotide-gated ion channel 1-like [K05391]
  125203876: cyclic nucleotide-gated ion channel 4-like [K05391]
  125224314: probable cyclic nucleotide-gated ion channel 20, chloroplastic isoform X1 [K05391]
  125187911: calmodulin [K02183]
  125188067: calmodulin-7 [K02183]
  125191185: probable calcium-binding protein CML47 [K02183]
  125191401: calmodulin [K02183]
  125192894: calcium-binding protein CP1-like [K02183]
  125206418: probable calcium-binding protein CML46 [K02183]
  125194241: calmodulin-7 [K02183]
  125207593: calmodulin-like [K02183]
  125207650: calmodulin [K02183]
  125195787: calmodulin-2 [K02183]
  CP1 (125199474): LOW QUALITY PROTEIN: calcium-binding protein CP1-like [K02183]
  125212838: probable calcium-binding protein CML46 [K02183]
  125221833: calmodulin-like [K02183]
  125215023: calmodulin-like [K02183]
  125185366: probable calcium-binding protein CML44 [K13448]
  125185663: probable calcium-binding protein CML48 [K13448]
  125186992: calcium-binding allergen Ole e 8-like [K13448]
  125187781: polcalcin Che a 3-like [K13448]
  125190011: probable calcium-binding protein CML44 [K13448]
  125190012: probable calcium-binding protein CML44 [K13448]
  125190013: probable calcium-binding protein CML44 [K13448]
  125190488: probable calcium-binding protein CML13 [K13448]
  125190571: calcium-binding protein CBP-like [K13448]
  125190909: probable calcium-binding protein CML36 [K13448]
  125186660: probable calcium-binding protein CML15 [K13448]
  125186730: probable calcium-binding protein CML48 isoform X1 [K13448]
  125191341: probable calcium-binding protein CML35 [K13448]
  125216143: probable calcium-binding protein CML13 [K13448]
  125191669: probable calcium-binding protein CML21 isoform X1 [K13448]
  125192133: calmodulin-like protein 8 isoform X1 [K13448]
  125205342: probable calcium-binding protein CML15 [K13448]
  125192392: calmodulin-like protein 11 [K13448]
  125206004: calcium-binding protein CML38-like [K13448]
  125206427: probable calcium-binding protein CML15 [K13448]
  125218110: probable calcium-binding protein CML25 [K13448]
  125194254: probable calcium-binding protein CML22 [K13448]
  125194819: probable calcium-binding protein CML41 [K13448]
  125195711: calmodulin-like protein 11 [K13448]
  125208637: probable calcium-binding protein CML44 [K13448]
  125210080: calcium-binding protein CML38-like [K13448]
  125196790: probable calcium-binding protein CML13 [K13448]
  125196831: putative calcium-binding protein CML19 [K13448]
  125211241: probable calcium-binding protein CML25 [K13448]
  125211254: probable calcium-binding protein CML18 [K13448]
  125211516: probable calcium-binding protein CML18 [K13448]
  125219170: probable calcium-binding protein CML21 isoform X1 [K13448]
  125219508: probable calcium-binding protein CML44 [K13448]
  CML42 (125220004): calcium-binding protein CAST-like [K13448]
  125220019: calcium-binding protein CAST-like [K13448]
  125200577: calmodulin-like protein 3 [K13448]
  125212480: calmodulin-like protein 7 [K13448]
  125212574: probable calcium-binding protein CML16 [K13448]
  125212807: polcalcin Aln g 4-like [K13448]
  125212841: probable calcium-binding protein CML13 [K13448]
  125220597: probable calcium-binding protein CML16 [K13448]
  125220707: probable calcium-binding protein CML44 [K13448]
  125220746: LOW QUALITY PROTEIN: calmodulin-like protein 30 [K13448]
  125201424: caltractin-like [K13448]
  125222504: probable calcium-binding protein CML16 [K13448]
  125202701: polcalcin Ole e 3-like [K13448]
  125203127: probable calcium-binding protein CML44 [K13448]
  125203146: probable calcium-binding protein CML44 [K13448]
  125214571: caltractin-like [K13448]
  125223612: calmodulin-like protein 3 [K13448]
  125203953: calcium-binding allergen Ole e 8-like [K13448]
  125224110: probable calcium-binding protein CML18 [K13448]
  NOA1 (125185195): putative nitric oxide synthase [K13427]
  125210834: mitogen-activated protein kinase 2-like [K20600; EC 2.7.11.24]
  125200691: mitogen-activated protein kinase homolog MMK2 [K20600; EC 2.7.11.24]
  125220928: mitogen-activated protein kinase 4-like [K20600; EC 2.7.11.24]
  125221797: mitogen-activated protein kinase homolog MMK2-like [K20600; EC 2.7.11.24]
  125223106: mitogen-activated protein kinase 4-like [K20600; EC 2.7.11.24]
  125215149: mitogen-activated protein kinase homolog MMK2-like [K20600; EC 2.7.11.24]
  125204773: LRR receptor-like serine/threonine-protein kinase FLS2 [K13420; EC 2.7.11.1]
  125205154: probable LRR receptor-like serine/threonine-protein kinase At3g47570 [K13420; EC 2.7.11.1]
  125192114: probable LRR receptor-like serine/threonine-protein kinase At3g47570 [K13420; EC 2.7.11.1]
  125205418: LRR receptor-like serine/threonine-protein kinase FLS2 isoform X1 [K13420; EC 2.7.11.1]
  125205850: putative receptor-like protein kinase At3g47110 [K13420; EC 2.7.11.1]
  125205865: probable LRR receptor-like serine/threonine-protein kinase At3g47570 [K13420; EC 2.7.11.1]
  125205944: putative receptor-like protein kinase At3g47110 isoform X1 [K13420; EC 2.7.11.1]
  125206634: probable LRR receptor-like serine/threonine-protein kinase At3g47570 [K13420; EC 2.7.11.1]
  125206645: putative receptor-like protein kinase At3g47110 [K13420; EC 2.7.11.1]
  125206655: putative receptor-like protein kinase At3g47110 [K13420; EC 2.7.11.1]
  125206658: LRR receptor-like serine/threonine-protein kinase EFR [K13420; EC 2.7.11.1]
  125206690: LRR receptor-like serine/threonine-protein kinase GSO2 [K13420; EC 2.7.11.1]
  125206709: receptor kinase-like protein Xa21 [K13420; EC 2.7.11.1]
  125218171: putative receptor-like protein kinase At3g47110 [K13420; EC 2.7.11.1]
  FLS2 (125193258): LRR receptor-like serine/threonine-protein kinase FLS2 [K13420; EC 2.7.11.1]
  125193423: probable LRR receptor-like serine/threonine-protein kinase At3g47570 isoform X1 [K13420; EC 2.7.11.1]
  125193708: receptor like protein 22-like [K13420; EC 2.7.11.1]
  125207126: receptor kinase-like protein Xa21 [K13420; EC 2.7.11.1]
  125207296: receptor kinase-like protein Xa21 [K13420; EC 2.7.11.1]
  125207589: probable LRR receptor-like serine/threonine-protein kinase At3g47570 [K13420; EC 2.7.11.1]
  125218874: probable LRR receptor-like serine/threonine-protein kinase At3g47570 [K13420; EC 2.7.11.1]
  125219661: LRR receptor-like serine/threonine-protein kinase EFR isoform X1 [K13420; EC 2.7.11.1]
  125219662: probable LRR receptor-like serine/threonine-protein kinase At3g47570 [K13420; EC 2.7.11.1]
  125221326: probable LRR receptor-like serine/threonine-protein kinase At3g47570 [K13420; EC 2.7.11.1]
  125221327: putative receptor-like protein kinase At3g47110 [K13420; EC 2.7.11.1]
  125203650: putative receptor-like protein kinase At3g47110 isoform X1 [K13420; EC 2.7.11.1]
  125204087: LRR receptor-like serine/threonine-protein kinase EFR [K13420; EC 2.7.11.1]
  125217828: BRASSINOSTEROID INSENSITIVE 1-associated receptor kinase 1-like [K13416; EC 2.7.10.1, 2.7.11.1]
  125207512: BRASSINOSTEROID INSENSITIVE 1-associated receptor kinase 1-like [K13416; EC 2.7.10.1, 2.7.11.1]
  125209051: BRASSINOSTEROID INSENSITIVE 1-associated receptor kinase 1-like [K13416; EC 2.7.10.1, 2.7.11.1]
  125221178: LRR receptor kinase BAK1-like isoform X1 [K13416; EC 2.7.10.1, 2.7.11.1]
  125213869: somatic embryogenesis receptor kinase 4-like [K13416; EC 2.7.10.1, 2.7.11.1]
  125213883: BRASSINOSTEROID INSENSITIVE 1-associated receptor kinase 1-like isoform X1 [K13416; EC 2.7.10.1, 2.7.11.1]
  125213900: BRASSINOSTEROID INSENSITIVE 1-associated receptor kinase 1-like isoform X1 [K13416; EC 2.7.10.1, 2.7.11.1]
  125187590: LOW QUALITY PROTEIN: elongation factor Tu, chloroplastic-like [K02358]
  125186199: elongation factor Tu, chloroplastic-like [K02358]
  125220087: elongation factor Tu, mitochondrial-like [K02358]
  125202619: elongation factor Tu, mitochondrial-like [K02358]
  125205420: mitogen-activated protein kinase kinase kinase 1-like isoform X1 [K13414; EC 2.7.11.25]
  125219899: mitogen-activated protein kinase kinase kinase 1-like [K13414; EC 2.7.11.25]
  125222705: mitogen-activated protein kinase kinase kinase 1-like [K13414; EC 2.7.11.25]
  125222999: mitogen-activated protein kinase kinase kinase 1-like [K13414; EC 2.7.11.25]
  125191370: mitogen-activated protein kinase kinase 5-like [K13413; EC 2.7.12.2]
  125205048: mitogen-activated protein kinase kinase 5-like [K13413; EC 2.7.12.2]
  125207610: mitogen-activated protein kinase kinase 5-like [K13413; EC 2.7.12.2]
  125204191: mitogen-activated protein kinase kinase 5-like [K13413; EC 2.7.12.2]
  MPK3 (125190155): mitogen-activated protein kinase 3-like [K20536; EC 2.7.11.24]
  125207520: mitogen-activated protein kinase homolog MMK1 [K14512; EC 2.7.11.24]
  125223246: mitogen-activated protein kinase homolog MMK1-like [K14512; EC 2.7.11.24]
  125223366: mitogen-activated protein kinase homolog MMK1-like [K14512; EC 2.7.11.24]
  125223450: mitogen-activated protein kinase homolog MMK1-like [K14512; EC 2.7.11.24]
  125186184: probable WRKY transcription factor 26 [K13424]
  125221570: probable WRKY transcription factor 33 isoform X1 [K13424]
  125207685: WRKY transcription factor 22 [K13425]
  125219652: WRKY transcription factor 22-like isoform X1 [K13425]
  125212933: probable WRKY transcription factor 27 [K13425]
  125222890: WRKY transcription factor 22-like [K13425]
  125216250: WRKY transcription factor 22-like [K13426]
  125212513: WRKY transcription factor 22-like [K13426]
  NHO1 (125188838): glycerol kinase [K00864; EC 2.7.1.30]
  125185217: pathogenesis-related protein PR-1 type-like [K13449]
  125191700: pathogenesis-related protein 1B-like [K13449]
  125216958: pathogenesis-related leaf protein 6-like [K13449]
  125217057: pathogenesis-related protein 1C-like [K13449]
  125194090: pathogenesis-related leaf protein 6-like [K13449]
  125194789: pathogenesis-related leaf protein 6-like [K13449]
  125208886: basic form of pathogenesis-related protein 1-like [K13449]
  125209214: basic form of pathogenesis-related protein 1-like [K13449]
  125209215: basic form of pathogenesis-related protein 1-like [K13449]
  125209217: basic form of pathogenesis-related protein 1-like [K13449]
  125209645: basic form of pathogenesis-related protein 1-like [K13449]
  125210835: basic form of pathogenesis-related protein 1-like [K13449]
  125220618: pathogenesis-related leaf protein 6-like [K13449]
  125223589: pathogenesis-related leaf protein 6-like [K13449]
  125224189: basic form of pathogenesis-related protein 1-like [K13449]
  125224238: pathogenesis-related leaf protein 4-like [K13449]
  125186853: ethylene-responsive transcription factor 2-like [K13432]
  125187087: pathogenesis-related genes transcriptional activator PTI6-like [K13434]
  125185666: PTI1-like tyrosine-protein kinase 1 isoform X1 [K13436; EC 2.7.11.1]
  125192531: PTI1-like tyrosine-protein kinase 1 [K13436; EC 2.7.11.1]
  125192540: pto-interacting protein 1-like [K13436; EC 2.7.11.1]
  125192695: uncharacterized protein LOC125192695 [K13436; EC 2.7.11.1]
  125192750: receptor-like cytoplasmic kinase 1 [K13436; EC 2.7.11.1]
  125192814: pto-interacting protein 1-like [K13436; EC 2.7.11.1]
  125192859: probable inactive receptor kinase RLK902 [K13436; EC 2.7.11.1]
  125207223: pto-interacting protein 1-like [K13436; EC 2.7.11.1]
  125207282: pto-interacting protein 1-like [K13436; EC 2.7.11.1]
  125218687: pto-interacting protein 1-like [K13436; EC 2.7.11.1]
  125198098: receptor-like cytoplasmic kinase 1 [K13436; EC 2.7.11.1]
  125198188: pto-interacting protein 1-like [K13436; EC 2.7.11.1]
  125214470: pto-interacting protein 1-like [K13436; EC 2.7.11.1]
  125223595: PTI1-like tyrosine-protein kinase 3 [K13436; EC 2.7.11.1]
  125188028: RPM1-interacting protein 4-like [K13456]
  125188030: NOI-like protein isoform X1 [K13456]
  125190052: RPM1-interacting protein 4-like [K13456]
  125191298: RPM1-interacting protein 4-like isoform X1 [K13456]
  125192743: RPM1-interacting protein 4-like [K13456]
  125200616: RPM1-interacting protein 4-like isoform X1 [K13456]
  125214160: LOW QUALITY PROTEIN: RPM1-interacting protein 4-like [K13456]
  125212877: disease resistance protein RPM1-like [K13457]
  125204304: protein SGT1 homolog [K12795]
  125213004: protein SGT1 homolog [K12795]
  125213246: protein SGT1 homolog [K12795]
  125205882: heat shock protein 90-5, chloroplastic-like [K09487]
  SHD (125221918): endoplasmin homolog isoform X1 [K09487]
  125213515: heat shock protein 90-5, chloroplastic-like [K09487]
  HSP89.1 (125214606): heat shock protein 90-6, mitochondrial [K09487]
  125223601: heat shock protein 90-6, mitochondrial-like [K09487]
  125192190: heat shock cognate protein 80-like [K04079]
  125192808: heat shock cognate protein 80 [K04079]
  125213220: heat shock cognate protein 80-like [K04079]
  HSP90.1 (125214636): heat shock protein 83 [K04079]
  RPS2 (125188646): disease resistance protein RPS2 [K13459]
  125201570: probable disease resistance protein At4g27220 [K13459]
  PBS1 (125213612): serine/threonine-protein kinase PBS1 [K13430; EC 2.7.11.1]
  125219971: protein EDS1B-like [K18875]
  125213709: protein EDS1B-like [K18875]
  125189187: cysteine protease RD19A [K01373; EC 3.4.22.41]
  125211390: probable cysteine protease RD19D [K01373; EC 3.4.22.41]
  125222026: probable cysteine protease RD19C [K01373; EC 3.4.22.41]
  125222035: probable cysteine protease RD19C [K01373; EC 3.4.22.41]
  125185347: 3-ketoacyl-CoA synthase 10-like [K15397; EC 2.3.1.199]
  125185529: 3-ketoacyl-CoA synthase 4 [K15397; EC 2.3.1.199]
  125187125: 3-ketoacyl-CoA synthase 4-like [K15397; EC 2.3.1.199]
  125187169: 3-ketoacyl-CoA synthase 6-like [K15397; EC 2.3.1.199]
  125190294: 3-ketoacyl-CoA synthase 5-like [K15397; EC 2.3.1.199]
  125190591: 3-ketoacyl-CoA synthase 6-like [K15397; EC 2.3.1.199]
  125190657: 3-ketoacyl-CoA synthase 6-like [K15397; EC 2.3.1.199]
  125190978: 3-ketoacyl-CoA synthase 5-like [K15397; EC 2.3.1.199]
  125186497: 3-ketoacyl-CoA synthase 12-like [K15397; EC 2.3.1.199]
  125191293: 3-ketoacyl-CoA synthase 19-like [K15397; EC 2.3.1.199]
  KCS21 (125191738): probable 3-ketoacyl-CoA synthase 21 [K15397; EC 2.3.1.199]
  125216716: 3-ketoacyl-CoA synthase 5-like [K15397; EC 2.3.1.199]
  125206311: 3-ketoacyl-CoA synthase 11-like [K15397; EC 2.3.1.199]
  125217495: 3-ketoacyl-CoA synthase 19-like [K15397; EC 2.3.1.199]
  125217720: 3-ketoacyl-CoA synthase 4-like [K15397; EC 2.3.1.199]
  125193554: 3-ketoacyl-CoA synthase 1-like [K15397; EC 2.3.1.199]
  KCS7 (125195450): 3-ketoacyl-CoA synthase 7 [K15397; EC 2.3.1.199]
  125209147: 3-ketoacyl-CoA synthase 1-like [K15397; EC 2.3.1.199]
  125210015: 3-ketoacyl-CoA synthase 5-like [K15397; EC 2.3.1.199]
  125198740: 3-ketoacyl-CoA synthase 20-like [K15397; EC 2.3.1.199]
  125211886: 3-ketoacyl-CoA synthase 11 [K15397; EC 2.3.1.199]
  125219877: 3-ketoacyl-CoA synthase 12-like [K15397; EC 2.3.1.199]
  125220020: 3-ketoacyl-CoA synthase 12-like [K15397; EC 2.3.1.199]
  125200140: LOW QUALITY PROTEIN: 3-ketoacyl-CoA synthase 20-like [K15397; EC 2.3.1.199]
  125200664: 3-ketoacyl-CoA synthase 11-like [K15397; EC 2.3.1.199]
  125212239: 3-ketoacyl-CoA synthase 10-like [K15397; EC 2.3.1.199]
  125212681: 3-ketoacyl-CoA synthase 3-like [K15397; EC 2.3.1.199]
  125212758: 3-ketoacyl-CoA synthase 10-like [K15397; EC 2.3.1.199]
  125201687: 3-ketoacyl-CoA synthase 11-like [K15397; EC 2.3.1.199]
  125201780: 3-ketoacyl-CoA synthase 20-like [K15397; EC 2.3.1.199]
  125201912: 3-ketoacyl-CoA synthase 20-like [K15397; EC 2.3.1.199]
  125203529: 3-ketoacyl-CoA synthase 7-like [K15397; EC 2.3.1.199]
  125214854: 3-ketoacyl-CoA synthase 5-like [K15397; EC 2.3.1.199]
  125215248: 3-ketoacyl-CoA synthase 6-like [K15397; EC 2.3.1.199]
  ZAP1 (125188059): LOW QUALITY PROTEIN: WRKY transcription factor 1 [K18834]
  125196129: WRKY transcription factor 1-like isoform X1 [K18834]
  WRKY2 (125221981): probable WRKY transcription factor 2 [K18835]
  125188064: receptor-like protein EIX1 [K13466]
  125188071: receptor-like protein EIX1 [K13466]
  125188072: receptor-like protein EIX1 [K13466]
  125188272: receptor-like protein EIX1 [K13466]
  125188587: receptor-like protein EIX1 [K13466]
  125186538: receptor-like protein EIX2 isoform X1 [K13466]
  125191613: receptor-like protein EIX2 [K13466]
  125192479: receptor-like protein EIX2 [K13466]
  125193679: receptor-like protein EIX1 [K13466]
  125195520: receptor-like protein EIX2 [K13466]
  125195522: receptor-like protein EIX2 [K13466]
  125195524: receptor-like protein EIX2 [K13466]
  125195526: receptor-like protein EIX1 [K13466]
  125195528: receptor-like protein EIX1 [K13466]
  125195534: receptor-like protein EIX1 [K13466]
  125195535: receptor-like protein EIX2 [K13466]
  125195539: receptor-like protein EIX1 [K13466]
  125195924: receptor-like protein EIX2 isoform X1 [K13466]
  125195971: receptor-like protein EIX2 [K13466]
  125209710: receptor-like protein EIX2 [K13466]
  125209742: receptor-like protein EIX2 [K13466]
  125197081: receptor-like protein EIX1 [K13466]
  125197345: receptor-like protein EIX2 [K13466]
  125216642: chitin elicitor receptor kinase 1-like [K13429]
  125193982: chitin elicitor receptor kinase 1-like [K13429]

Name of this pathway: Plant-pathogen interaction - Salvia hispanica (chia)
KEGG pathway shis04626
Class: Organismal Systems > Environmental adaptation
